EMBL GEMs Blautia schinkii DSM 10518: Reactions with no subsystem
Organism: Blautia schinkii DSM 10518
16 reactions and 12 genes.

reaction | equation | compartment | EC | gene rule | PMID
L-alanine dehydrogenase | H+ + Nicotinamide adenine dinucleotide - reduced + Ammonium + Pyruvate → L-Alanine + H2O + Nicotinamide adenine dinucleotide | cytosol | 1.4.1.1 | WP_044943390.1 | -
Biomass reaction | 0.000215957 10-Formyltetrahydrofolate + 0.497466 L-Alanine + 0.000215957 S-Adenosyl-L-methionine + 0.286451 L-Arginine + 0.233442 L-Asparagine + 0.233442 L-Aspartate + 52.4155 ATP + 0.00504062 Calcium + 0.00504062 Chloride + 0.000557809 Coenzyme A + 9.68419e-05 Co2+ + 0.129292 CTP + 0.000686609 Cu2+ + 0.0886878 L-Cysteine + 0.0253397 DATP + 0.0261638 DCTP + 0.0261638 DGTP + 0.0253397 DTTP + 0.000215957 Flavin adenine dinucleotide oxidized + 0.00650293 Fe2+ + 0.00756142 Fe3+ + 0.254849 L-Glutamine + 0.254849 L-Glutamate + 0.59329 Glycine + 0.208303 GTP + 47.0666 H2O + 0.0917461 L-Histidine + 0.281354 L-Isoleucine + 0.189029 Potassium + 0.436303 L-Leucine + 0.332324 L-Lysine + 0.148832 L-Methionine + 0.00840103 Magnesium + 0.000215957 5,10-Methylenetetrahydrofolate + 0.000669178 Mn2+ + 9.68419e-05 Menaquinol 8 + 0.00177318 Nicotinamide adenine dinucleotide + 0.000432883 Nicotinamide adenine dinucleotide phosphate + 0.179414 L-Phenylalanine + 0.214074 L-Proline + 0.000215957 Pyridoxal 5'-phosphate + 0.000215957 Riboflavin + 0.208977 L-Serine + 0.004201 Sulfate + 0.000215957 5,6,7,8-Tetrahydrofolate + 0.000215957 Thiamine diphosphate + 0.245675 L-Threonine + 0.0550478 L-Tryptophan + 0.133541 L-Tyrosine + 0.0968419 Undecaprenyl-diphospho-N-acetylmuramoyl-(N-acetylglucosamine)-L-ala-D-glu-meso-2,6-diaminopimeloyl-D-ala-D-ala + 0.139553 UTP + 0.409798 L-Valine + 0.000330231 Zinc → 52.2462 ADP + 52.2462 H+ + 52.242 Phosphate + 0.749462 Diphosphate | cytosol | - | - | -
Alcohol dehydrogenase (ethanol, NADP) | Acetaldehyde + H+ + Nicotinamide adenine dinucleotide phosphate - reduced → Ethanol + Nicotinamide adenine dinucleotide phosphate | cytosol | 1.1.1.71 | WP_044941775.1 | -
Alcohol dehydrogenase (propanol) | Nicotinamide adenine dinucleotide + 1-Propanol ⇌ H+ + Nicotinamide adenine dinucleotide - reduced + Propanal | cytosol | 1.1.1.202 | WP_044939718.1 | -
Carbon monoxide dehydrogenase / acetyl-CoA synthase 2 | H2O + Carbon monoxide + Ferredoxin (oxidized form 4:2) → CO2 + 2 H+ + Ferredoxin (reduced form 4:2) | cytosol | - | WP_044947996.1 and WP_044947997.1 and WP_044947999.1 | -
Pyruvate synthase | Coenzyme A + Pyruvate + Ferredoxin (oxidized form 4:2) ⇌ Acetyl-CoA + CO2 + H+ + Ferredoxin (reduced form 4:2) | cytosol | - | WP_044944924.1 | -
LL-diaminopimelate aminotransferase | LL-2,6-Diaminoheptanedioate + 2-Oxoglutarate → L-Glutamate + H+ + H2O + 2,3,4,5-Tetrahydrodipicolinate | cytosol | 2.6.1.83 | WP_044940438.1 | -
3 hydroxyacyl CoA dehydrogenase  acetoacetyl CoA | Acetoacetyl-CoA + H+ + Nicotinamide adenine dinucleotide - reduced ⇌ Nicotinamide adenine dinucleotide + S 3 Hydroxybutyryl CoA | cytosol | - | WP_044938462.1 | -
3 hydroxyacyl CoA dehydratase  3 hydroxybutanoyl CoA | S 3 Hydroxybutyryl CoA ⇌ Crotonoyl-CoA + H2O | cytosol | - | - | -
Acetohydroxy acid isomeroreductase | (S)-2-Acetolactate + H+ + Nicotinamide adenine dinucleotide phosphate - reduced → (R)-2,3-Dihydroxy-3-methylbutanoate + Nicotinamide adenine dinucleotide phosphate | cytosol | 1.1.1.86 | WP_044940488.1 | -
3-ketoacyl-CoA thiolase | 3-Oxohexanoyl-CoA + Coenzyme A → Acetyl-CoA + Butanoyl-CoA | cytosol | 2.3.1.9 | - | -
3-ketoacyl-CoA thiolase | 3-Oxodecanoyl-CoA + Coenzyme A → Acetyl-CoA + Octanoyl-CoA (n-C8:0CoA) | cytosol | 2.3.1.9 | - | -
3-ketoacyl-CoA thiolase | 3-Oxohexadecanoyl-CoA + Coenzyme A → Acetyl-CoA + Tetradecanoyl-CoA (n-C14:0CoA) | cytosol | 2.3.1.9 | - | -
Phosphoglycerate mutase | 3-Phospho-D-glycerate ⇌ D-Glycerate 2-phosphate | cytosol | 5.4.2.12 | WP_044937281.1 | -
SCYSSL | 2 Reduced glutathione + S-Sulfo-L-cysteine ⇌ L-Cysteine + Oxidized glutathione + H+ + Sulfite | cytosol | - | - | -
Cysteine lyase (nadph) | L-Cysteine + H+ + Nicotinamide adenine dinucleotide phosphate - reduced → L-Alanine + Hydrogen sulfide + Nicotinamide adenine dinucleotide phosphate | cytosol | - | WP_044936997.1 | -

Genes: WP_044943390.1, WP_044941775.1, WP_044939718.1, WP_044947996.1, WP_044947997.1, WP_044947999.1, WP_044936997.1, WP_044940438.1, WP_044938462.1, WP_044940488.1, WP_044937281.1, WP_044944924.1